Organism: Bombyx mori. Proteins placed by automatic annotation (unreviewed entries).

Other members. Genes: Q1HPH2, 733045 (A0A8R1TBU4)

Pathway: glycosylphosphatidylinositol-anchor biosynthesis (glycolipid biosynthesis) in Bombyx mori.
